Pathway: Integrated stress response (ISR) signaling pathway - Candidatus Gromoviella agglomerans
KEGG pathway gagg04156
Organism: Candidatus Gromoviella agglomerans (Prokaryotes > Bacteria > Alphaproteobacteria > Gromoviella)
The steps and any description are KEGG's general ones. This genome's genes are matched to them by orthology.
Class: Cellular Processes > Cell growth and death

[Genes]
  Gromo_00095: tRNA-Met [K14230]
  Gromo_00215: tRNA-Met [K14230]
  Gromo_00525: tRNA-Met [K14230]
  Gromo_00390: Chaperone protein DnaK [K04043]
  Gromo_00291: Chaperonin GroEL [K04077; EC 5.6.1.7]
